Pathway: Pyruvate metabolism - Clostridium gasigenes
KEGG pathway cgas00620
Organism: Clostridium gasigenes (Prokaryotes > Bacteria > Clostridia > Clostridium)
The steps and any description are KEGG's general ones. This genome's genes are matched to them by orthology.
Class: Metabolism > Carbohydrate metabolism

Phosphate acetyltransferase-acetate kinase pathway, acetyl-CoA => acetate (module M00579, complete in this genome)
Step 1: Acetyl-CoA <=> Acetyl phosphate. Acetyl-CoA + Orthophosphate <=> CoA + Acetyl phosphate (R00230, EC 2.3.1.8). Catalysed by phosphate acetyltransferase: pta (J1C67_17295); putative phosphotransacetylase: J1C67_01525.
Step 2: Acetyl phosphate <=> Acetate. ATP + Acetate <=> ADP + Acetyl phosphate (R00315, EC 2.7.2.1). Catalysed by acetate kinase: J1C67_11670, J1C67_17290.

Further reactions
Pyruvate <=> Acetyl-CoA. 2 Reduced ferredoxin + Acetyl-CoA + CO2 + 2 H+ <=> 2 Oxidized ferredoxin + Pyruvate + CoA (R01196, EC 1.2.7.1). Catalysed by pyruvate-ferredoxin/flavodoxin oxidoreductase: nifJ (J1C67_01100).
Pyruvate <=> Acetyl-CoA. Pyruvate + CoA + Oxidized flavodoxin <=> Acetyl-CoA + CO2 + Reduced flavodoxin (R10866, EC 1.2.8.1). Catalysed by pyruvate-ferredoxin/flavodoxin oxidoreductase: nifJ.
Pyruvate <=> Phosphoenolpyruvate. ATP + Pyruvate + Orthophosphate <=> AMP + Phosphoenolpyruvate + Diphosphate (R00206, EC 2.7.9.1). Catalysed by pyruvate, orthophosphate dikinase: J1C67_00500.
Phosphoenolpyruvate => Pyruvate. ATP + Pyruvate <=> ADP + Phosphoenolpyruvate (R00200, EC 2.7.1.40). Catalysed by pyruvate kinase: pyk (J1C67_03190), pyk (J1C67_07615), J1C67_12715.
Acetyl-CoA + Formate <=> Pyruvate. Acetyl-CoA + Formate <=> CoA + Pyruvate (R00212, EC 2.3.1.54). Catalysed by formate C-acetyltransferase: pflB (J1C67_00370), pflB (J1C67_17860).
Acetyl-CoA => Acetoacetyl-CoA. 2 Acetyl-CoA <=> CoA + Acetoacetyl-CoA (R00238, EC 2.3.1.9). Catalysed by acetyl-CoA C-acetyltransferase: J1C67_03535.
Acetyl-CoA => (R)-2-Hydroxybutane-1,2,4-tricarboxylate. Acetyl-CoA + H2O + 2-Oxoglutarate <=> (R)-2-Hydroxybutane-1,2,4-tricarboxylate + CoA (R00271, EC 2.3.3.14). Catalysed by homocitrate synthase NifV: nifV (J1C67_05445).
(S)-Malate <=> Pyruvate. (S)-Malate + NAD+ <=> Pyruvate + CO2 + NADH + H+ (R00214, EC 1.1.1.38). Catalysed by malate dehydrogenase (oxaloacetate-decarboxylating): J1C67_07845, J1C67_18840.
Acetyl-CoA => Malonyl-CoA. ATP + Acetyl-CoA + HCO3- <=> ADP + Orthophosphate + Malonyl-CoA (R00742, EC 6.4.1.2). Catalysed by acetyl-CoA carboxylase, biotin carboxylase subunit: J1C67_17665; acetyl-CoA carboxylase carboxyl transferase subunit alpha: J1C67_17655; acetyl-CoA carboxylase carboxyl transferase subunit beta: J1C67_17660; acetyl-CoA carboxylase biotin carboxyl carrier protein: accB (J1C67_17675).
Acetyl-CoA => alpha-Isopropylmalate. alpha-Isopropylmalate + CoA <=> Acetyl-CoA + 3-Methyl-2-oxobutanoic acid + H2O (R01213, EC 2.3.3.13). Catalysed by 2-isopropylmalate synthase: J1C67_00420, J1C67_04485.
(R)-Lactate => Pyruvate. (R)-Lactate + 2 NAD+ + 2 Reduced ferredoxin <=> Pyruvate + 2 NADH + 2 Oxidized ferredoxin (R13049, EC 1.1.1.436). Catalysed by lactate dehydrogenase (NAD+,ferredoxin) subunit LctD: J1C67_18485; lactate dehydrogenase (NAD+,ferredoxin) subunit LctC: J1C67_18490; lactate dehydrogenase (NAD+,ferredoxin) subunit LctB: J1C67_18495.
Phosphoenolpyruvate => Pyruvate. Nucleoside triphosphate + Pyruvate <=> NDP + Phosphoenolpyruvate (R02320, EC 2.7.1.40). Catalysed by pyruvate kinase: pyk, J1C67_12715.
(S)-Malate <=> Fumarate. (S)-Malate <=> Fumarate + H2O (R01082, EC 4.2.1.2). Catalysed by fumarate hydratase subunit alpha: J1C67_04625; fumarate hydratase subunit beta: J1C67_04620.
(S)-Lactate <=> Pyruvate. (S)-Lactate + NAD+ <=> Pyruvate + NADH + H+ (R00703, EC 1.1.1.27). Catalysed by L-lactate dehydrogenase: J1C67_07015, J1C67_13115.
(S)-Lactate => Pyruvate. (S)-Lactate + 2 NAD+ + 2 Reduced ferredoxin <=> Pyruvate + 2 NADH + 2 Oxidized ferredoxin (R13050, EC 1.1.1.436). Catalysed by lactate dehydrogenase (NAD+,ferredoxin) subunit LctD: J1C67_18485; lactate dehydrogenase (NAD+,ferredoxin) subunit LctC: J1C67_18490; lactate dehydrogenase (NAD+,ferredoxin) subunit LctB: J1C67_18495.
Acetaldehyde <=> Acetyl-CoA. Acetaldehyde + CoA + NAD+ <=> Acetyl-CoA + NADH + H+ (R00228, EC 1.2.1.10). Catalysed by acetaldehyde dehydrogenase (acetylating): J1C67_01540; acetaldehyde dehydrogenase / alcohol dehydrogenase: adhE (J1C67_17650).
Acetaldehyde <=> Acetate. Acetaldehyde + NAD+ + H2O <=> Acetate + NADH + H+ (R00710, EC 1.2.1.3). Catalysed by aldehyde dehydrogenase (NAD+): J1C67_04200, J1C67_16445.
Ethanol <=> Acetaldehyde. Ethanol + NAD+ <=> Acetaldehyde + NADH + H+ (R00754, EC 1.1.1.1). Catalysed by alcohol dehydrogenase: J1C67_13560; acetaldehyde dehydrogenase / alcohol dehydrogenase: adhE.
(R)-S-Lactoylglutathione => (R)-Lactate. (R)-S-Lactoylglutathione + H2O <=> Glutathione + (R)-Lactate (R01736, EC 3.1.2.6). Catalysed by hydroxyacylglutathione hydrolase: J1C67_13875.
Methylglyoxal <=> (S)-Lactaldehyde. (S)-Lactaldehyde + NADP+ <=> Methylglyoxal + NADPH + H+ (R02260, EC 1.1.1.283). Catalysed by methylglyoxal/glyoxal reductase: J1C67_09335.
(R)-S-Lactoylglutathione <=> Methylglyoxal. (R)-S-Lactoylglutathione <=> Glutathione + Methylglyoxal (R02530, EC 4.4.1.5). Catalysed by lactoylglutathione lyase: J1C67_08205, J1C67_12130.

Compounds on the reference map, across all species
Pyruvate; Acetyl-CoA; Acetate; Oxaloacetate; Succinate; Formate; Thiamin diphosphate; Phosphoenolpyruvate; Malonyl-CoA; Acetaldehyde; Fumarate; (S)-Malate; (S)-Lactate; Acetyl phosphate; (R)-Lactate; Acetoacetyl-CoA; (S)-Lactaldehyde; Ethanol; Methylglyoxal; (R)-Lactaldehyde; (R)-2-Hydroxybutane-1,2,4-tricarboxylate; (R)-2-Ethylmalate; alpha-Isopropylmalate; Acetylenedicarboxylate; (R)-S-Lactoylglutathione; 2-Hydroxyethylenedicarboxylate; 2-(alpha-Hydroxyethyl)thiamine diphosphate; Acetyl adenylate; 2-Propylmalate; Enzyme N6-(lipoyl)lysine; Enzyme N6-(dihydrolipoyl)lysine; [Dihydrolipoyllysine-residue acetyltransferase] S-acetyldihydrolipoyllysine

Modules complete in this genome
Phosphate acetyltransferase-acetate kinase pathway, acetyl-CoA => acetate (M00579)
Pyruvate oxidation, pyruvate => acetyl-CoA (M00307)

Related pathways
Glycolysis / Gluconeogenesis; Citrate cycle (TCA cycle); Fatty acid biosynthesis; Alanine, aspartate and glutamate metabolism; Glycine, serine and threonine metabolism; Valine, leucine and isoleucine biosynthesis; Lysine biosynthesis; Glyoxylate and dicarboxylate metabolism; Propanoate metabolism; Butanoate metabolism; Nicotinate and nicotinamide metabolism
